Sulfur metabolism - Janibacter sp. YB324
KEGG pathway jay00920
Organism: Janibacter sp. YB324 (Prokaryotes > Bacteria > Actinomycetota > Janibacter)
Projected from a reference pathway through KEGG orthologs, so not all of it need apply to this organism.
Only part of this genome's gene assignments is listed here.
Class: Metabolism > Energy metabolism

Sulfur is an essential element for life and the metabolism of organic sulfur compounds plays an important role in the global sulfur cycle. Sulfur occurs in various oxidation states ranging from +6 in sulfate to -2 in sulfide (H2S). Sulfate reduction can occur in both an energy consuming assimilatory pathway and an energy producing dissimilatory pathway. The assimilatory pathway, which is found in a wide range of organisms, produces reduced sulfur compounds for the biosynthesis of S-containing amino acids and does not lead to direct excretion of sulfide. In the dissimilatory pathway, which is restricted to obligatory anaerobic bacterial and archaeal lineages, sulfate (or sulfur) is the terminal electron acceptor of the respiratory chain producing large quantities of inorganic sulfide. Both pathways start from the activation of sulfate by reaction with ATP to form adenylyl sulfate (APS). In the assimilatory pathway APS is converted to 3'-phosphoadenylyl sulfate (PAPS) and then reduced to sulfite, and sulfite is further reduced to sulfide by the assimilatory sulfite reductase. In the dissimilatory pathway APS is directly reduced to sulfite, and sulfite is further reduced to sulfide by the dissimilatory sulfite reductase. The capacity for oxidation of sulfur is quite widespread among bacteria and archaea, comprising phototrophs and chemolithoautotrophs. The SOX (sulfur-oxidation) system is a well-known sulfur oxidation pathway and is found in both photosynthetic and non-photosynthetic sulfur-oxidizing bacteria. Green sulfur bacteria and purple sulfur bacteria carry out anoxygenic photosynthesis with reduced sulfur compounds such as sulfide and elemental sulfur, as well as thiosulfate (in some species with the SOX system), as the electron donor for photoautotrophic growth. In some chemolithoautotrophic sulfur oxidizers (such as Thiobacillus denitrificans), it has been suggested that dissimilatory sulfur reduction enzymes operate in the reverse direction, forming a sulfur oxidation pathway from sulfite to APS and then to sulfate.

## Cysteine biosynthesis, serine => cysteine (module M00021, complete in this genome)
1) L-Serine => O-Acetyl-L-serine. L-Serine + Acetyl-CoA <=> O-Acetyl-L-serine + CoA (R00586, EC 2.3.1.30). Catalysed by serine O-acetyltransferase: cysE (H7A72_14125).
2) O-Acetyl-L-serine + Hydrogen sulfide => L-Cysteine. O-Acetyl-L-serine + Hydrogen sulfide <=> L-Cysteine + Acetate (R00897, EC 2.5.1.47). Catalysed by cysteine synthase: cysK (H7A72_14130).

## Assimilatory sulfate reduction, sulfate => H2S (module M00176, partly present)
1) Sulfate <=> Adenylyl sulfate. ATP + Sulfate <=> Diphosphate + Adenylyl sulfate (R00529, EC 2.7.7.4). Catalysed by sulfate adenylyltransferase subunit 1: H7A72_03900; sulfate adenylyltransferase subunit 2: cysD (H7A72_03905).
2) Adenylyl sulfate => 3'-Phosphoadenylyl sulfate. Reaction R00509.
3) 3'-Phosphoadenylyl sulfate => Sulfite. Thioredoxin + 3'-Phosphoadenylyl sulfate <=> Thioredoxin disulfide + Sulfite + Adenosine 3',5'-bisphosphate (R02021, EC 1.8.4.8). Catalysed by phosphoadenosine phosphosulfate reductase: H7A72_08320.
4) Sulfite <=> Hydrogen sulfide. Hydrogen sulfide + 6 Oxidized ferredoxin + 3 H2O <=> Sulfite + 6 Reduced ferredoxin + 6 H+ (R00859, EC 1.8.7.1). Catalysed by sulfite reductase (ferredoxin): H7A72_08325.

## Further reactions
  O-Succinyl-L-homoserine + Hydrogen sulfide => Succinate + L-Homocysteine. O-Succinyl-L-homoserine + Hydrogen sulfide <=> L-Homocysteine + Succinate (R01288, EC 2.5.1.48). Catalysed by cystathionine gamma-synthase: H7A72_04740, H7A72_12580.
  Thiosulfate => Sulfite. Thiosulfate + Cyanide ion <=> Sulfite + Thiocyanate (R01931, EC 2.8.1.1). Catalysed by thiosulfate/3-mercaptopyruvate sulfurtransferase: H7A72_09580.
  L-Homoserine => O-Succinyl-L-homoserine. Succinyl-CoA + L-Homoserine <=> CoA + O-Succinyl-L-homoserine (R01777, EC 2.3.1.46). Catalysed by homoserine O-acetyltransferase/O-succinyltransferase: H7A72_05720.
  Alkanesulfonate => Sulfite. Alkanesulfonate + Reduced FMN + Oxygen <=> Aldehyde + FMN + Sulfite + H2O (R07210, EC 1.14.14.5). Catalysed by FMN reductase: H7A72_00585.
  Methanesulfonic acid => Sulfite. Methanesulfonic acid + Reduced FMN + Oxygen <=> FMN + Sulfite + H2O + Formaldehyde (R10206, EC 1.14.14.34, 1.14.14.5). Catalysed by FMN reductase: H7A72_00585.

## Modules complete in this genome
  Cysteine biosynthesis, serine => cysteine (M00021)
